NAD biosynthesis in Pontibrevibacter nitratireducens ALG8

Genome GCF_011290545.1 (Alphaproteobacteria); 6 of 9 orthologous groups present.

- NadB, Aspartate oxidase (COG0029; EC 1.4.3.16): G8E03_RS09455 (WP_166191007.1, 525 aa)
  L-aspartate + O2 = iminosuccinate + H2O2
- NadA, Quinolinate synthase (COG0379; EC 2.5.1.72): G8E03_RS09465 (WP_166191011.1, 351 aa)
  iminosuccinate + dihydroxyacetone phosphate = quinolinate + phosphate + 2 H2O + H(+)
- NadC, Nicotinate-nucleotide pyrophosphorylase (COG0157; EC 2.4.2.19): G8E03_RS03845 (WP_166188858.1, 289 aa)
  nicotinate beta-D-ribonucleotide + CO2 + diphosphate = quinolinate + 5-phospho-alpha-D-ribose 1-diphosphate + 2 H(+)
- NadD, Nicotinate mononucleotide adenylyltransferase (COG1057; EC 2.7.7.18): G8E03_RS00575 (WP_166187435.1, 200 aa)
  nicotinate beta-D-ribonucleotide + ATP + H(+) = deamido-NAD(+) + diphosphate
- NadE, NAD+ synthase (COG0171; EC 6.3.1.5): G8E03_RS03890 (WP_166188879.1, 552 aa)
  deamido-NAD(+) + NH4(+) + ATP = AMP + diphosphate + NAD(+) + H(+)
- PncC, Nicotinamide mononucleotide deamidase (COG1546; EC 3.5.1.42): G8E03_RS10535 (WP_166191419.1, 158 aa)
  beta-nicotinamide D-ribonucleotide + H2O = nicotinate beta-D-ribonucleotide + NH4(+)
Not found in this genome: PncB (COG1488), NadR (COG1056), NadR3 (COG3172)
